# Redox homeostasis > ascorbate-based redox regulation > ascorbate metabolism > L-galactose biosynthesis pathway

Organism: Triticum aestivum
Source: MapMan bin assignment (PLAZA 5.0)

Redox homeostasis > ascorbate-based redox regulation > ascorbate metabolism > L-galactose biosynthesis pathway > phosphomannose isomerase (PMI) (6):
LOC123068341 LOC123086117 LOC123076890 LOC123059962 LOC123097053 LOC123091863

Redox homeostasis > ascorbate-based redox regulation > ascorbate metabolism > L-galactose biosynthesis pathway > phosphomannomutase (PMM) (8):
LOC123047460, LOC123055260, LOC123085120, LOC123087996, LOC123092911, LOC123098190, LOC123154099, LOC123167099

Redox homeostasis > ascorbate-based redox regulation > ascorbate metabolism > L-galactose biosynthesis pathway > GDP-D-mannose pyrophosphorylase (VTC1) (6):
- LOC123092627 (probable mannose-1-phosphate guanylyltransferase 1)
- LOC123071405 (probable mannose-1-phosphate guanylyltransferase 3)
- LOC123079747 (probable mannose-1-phosphate guanylyltransferase 3)
- LOC123097937 (probable mannose-1-phosphate guanylyltransferase 1)
- LOC123085408 (probable mannose-1-phosphate guanylyltransferase 1)
- LOC123062589 (probable mannose-1-phosphate guanylyltransferase 3)

Redox homeostasis > ascorbate-based redox regulation > ascorbate metabolism > L-galactose biosynthesis pathway > GDP-D-mannose-epimerase (GME) (6):
- LOC123068544 (GDP-mannose 3,5-epimerase 1)
- LOC123104418 (GDP-mannose 3,5-epimerase 2)
- LOC123112716 (GDP-mannose 3,5-epimerase 2)
- LOC123122194 (GDP-mannose 3,5-epimerase 2)
- LOC123183154 (GDP-mannose 3,5-epimerase 1)
- TraesCS1B03G1166600

Redox homeostasis > ascorbate-based redox regulation > ascorbate metabolism > L-galactose biosynthesis pathway > GDP-L-galactose phosphorylase (VTC2/5) (9):
- LOC123062830 (GDP-L-galactose phosphorylase 1)
- LOC123071673 (GDP-L-galactose phosphorylase 1)
- LOC123080023 (GDP-L-galactose phosphorylase 1-like)
- LOC123086534 (GDP-L-galactose phosphorylase 2)
- LOC123091368 (GDP-L-galactose phosphorylase 2)
- LOC123096339 (GDP-L-galactose phosphorylase 2)
- LOC123102767 (GDP-L-galactose phosphorylase 2)
- LOC123110933 (GDP-L-galactose phosphorylase 2)
- LOC123120007 (GDP-L-galactose phosphorylase 2)

Redox homeostasis > ascorbate-based redox regulation > ascorbate metabolism > L-galactose biosynthesis pathway > L-galactose-1-phosphate phosphatase (VTC4) (3):
LOC100415843, LOC123086122, LOC123097129

Redox homeostasis > ascorbate-based redox regulation > ascorbate metabolism > L-galactose biosynthesis pathway > L-galactose dehydrogenase (GalDH) (3):
- LOC123102293 (L-galactose dehydrogenase)
- LOC123110451 (L-galactose dehydrogenase)
- LOC123119474 (L-galactose dehydrogenase)

Redox homeostasis > ascorbate-based redox regulation > ascorbate metabolism > L-galactose biosynthesis pathway > L-galactono-1,4-lactone dehydrogenase (GLDH) (3):
- LOC123103035 (L-galactono-1,4-lactone dehydrogenase 2, mitochondrial)
- LOC123111215 (L-galactono-1,4-lactone dehydrogenase 2, mitochondrial)
- LOC123120310 (L-galactono-1,4-lactone dehydrogenase 2, mitochondrial)

Identifier: 10.5.6.1
Parent bin: Redox homeostasis > ascorbate-based redox regulation > ascorbate metabolism
Child terms with annotated genes: Redox homeostasis > ascorbate-based redox regulation > ascorbate metabolism > L-galactose biosynthesis pathway > phosphomannose isomerase (PMI) (6); Redox homeostasis > ascorbate-based redox regulation > ascorbate metabolism > L-galactose biosynthesis pathway > phosphomannomutase (PMM) (8); Redox homeostasis > ascorbate-based redox regulation > ascorbate metabolism > L-galactose biosynthesis pathway > GDP-D-mannose pyrophosphorylase (VTC1) (6); Redox homeostasis > ascorbate-based redox regulation > ascorbate metabolism > L-galactose biosynthesis pathway > GDP-D-mannose-epimerase (GME) (6); Redox homeostasis > ascorbate-based redox regulation > ascorbate metabolism > L-galactose biosynthesis pathway > GDP-L-galactose phosphorylase (VTC2/5) (9); Redox homeostasis > ascorbate-based redox regulation > ascorbate metabolism > L-galactose biosynthesis pathway > L-galactose-1-phosphate phosphatase (VTC4) (3); Redox homeostasis > ascorbate-based redox regulation > ascorbate metabolism > L-galactose biosynthesis pathway > L-galactose dehydrogenase (GalDH) (3); Redox homeostasis > ascorbate-based redox regulation > ascorbate metabolism > L-galactose biosynthesis pathway > L-galactono-1,4-lactone dehydrogenase (GLDH) (3)
